Anaplerotic Reactions in Moellerella wisconsensis ATCC 35017
Subsystem of EMBL GEMs Moellerella wisconsensis ATCC 35017, a genome-scale metabolic model of Moellerella wisconsensis ATCC 35017. It holds 8 reactions and 9 genes.
The model file names no subsystems; reactions are grouped by the subsystem or pathway that their identifiers have in BiGG, VMH, KEGG or MetaCyc, so a group may be only a fragment of its pathway.

- Isocitrate -> Glyoxylate + Succinate in the cytosol. Isocitrate lyase (EC 4.1.3.1), encoded by WP_053907464.1.
- Acetyl-CoA + Glyoxylate + H2O -> CoA + H+ + L-Malate in the cytosol. Malate synthase (EC 2.3.3.9), encoded by WP_053907463.1.
- L-Malate + NAD+ -> CO2 + NADH + Pyruvate in the cytosol. Malic enzyme (NAD) (EC 1.1.1.39), encoded by WP_053907443.1.
- L-Malate + NADP+ -> CO2 + NADPH + Pyruvate in the cytosol. Malic enzyme (NADP) (EC 1.1.1.40), encoded by WP_053908218.1.
- H2O + Diphosphate -> H+ + 2 Phosphate in the cytosol. Inorganic diphosphatase (EC 3.6.1.1), encoded by ppa or WP_053906855.1 or WP_053908201.1.
- H2O + Inorganic triphosphate -> H+ + Phosphate + Diphosphate in the cytosol. Inorganic triphosphatase (EC 3.6.1.25), encoded by WP_053906855.1 or WP_053908201.1.
- CO2 + H2O + Phosphoenolpyruvate -> H+ + Oxaloacetate + Phosphate in the cytosol. Phosphoenolpyruvate carboxylase (EC 4.1.1.31), encoded by WP_053907198.1.
- ATP + Oxaloacetate -> ADP + CO2 + Phosphoenolpyruvate in the cytosol. Phosphoenolpyruvate carboxykinase (EC 4.1.1.49), encoded by WP_053907312.1.